# Protein homeostasis > ubiquitin-proteasome system > ubiquitin-fold protein deconjugation > SUMO deconjugation > protease (SPF)

Organism: Cenchrus purpureus
Source: MapMan bin assignment (PLAZA 5.0)

Genes assigned to this bin (4):
- GWHGAORA019119
- GWHGAORA019132
- GWHGAORA051483
- GWHGAORA051492

Identifier: 19.2.3.2.2
Parent bin: Protein homeostasis > ubiquitin-proteasome system > ubiquitin-fold protein deconjugation > SUMO deconjugation
